A KEGG organism pathway
Organism: Mycobacterium mantenii (Prokaryotes > Bacteria > Actinomycetota > Mycobacterium)
Derived from the reference map by orthology, which does not show that the pathway is active here.

Reactions:
* di-trans,poly-cis-Undecaprenyl diphosphate => di-trans,poly-cis-Undecaprenyl phosphate. di-trans,poly-cis-Undecaprenyl diphosphate + H2O <=> di-trans,poly-cis-Undecaprenyl phosphate + Orthophosphate (R05627, EC 3.6.1.27). Catalysed by undecaprenyl-diphosphatase: bacA_2 (MMAN_12120).
* UDP-N-acetyl-D-glucosamine + di-trans,poly-cis-Undecaprenyl phosphate => N-Acetyl-alpha-D-glucosaminyl-diphospho-ditrans,octacis-undecaprenol. UDP-N-acetyl-D-glucosamine + di-trans,poly-cis-Undecaprenyl phosphate <=> N-Acetyl-alpha-D-glucosaminyl-diphospho-ditrans,octacis-undecaprenol + UMP (R12859, EC 2.7.8.33). Catalysed by UDP-GlcNAc:undecaprenyl-phosphate/decaprenyl-phosphate GlcNAc-1-phosphate transferase: wecA (MMAN_25890).

The pathway described above: Teichoic acid biosynthesis - Mycobacterium mantenii
KEGG pathway mman00552
Class: Metabolism > Glycan biosynthesis and metabolism
